EMBL GEMs Nitrincola lacisaponensis 4CA: Methylglyoxal Metabolism
Organism: Nitrincola lacisaponensis 4CA
4 reactions and 6 genes.
The model file names no subsystems; reactions are grouped by the subsystem or pathway that their identifiers have in BiGG, VMH, KEGG or MetaCyc, so a group may be only a fragment of its pathway.

1. Methylglyoxal synthase, EC 4.2.3.3
   Dihydroxyacetone phosphate -> Methylglyoxal + Phosphate  (cytosol)
   Genes: none (spontaneous)

2. Aldose reductase (methylglyoxal), EC 1.1.1.-
   H+ + Methylglyoxal + NADPH -> Acetol + NADP+  (cytosol)
   Genes: WP_036548291.1

3. Lactoylglutathione lyase, EC 4.4.1.5
   Reduced glutathione + Methylglyoxal -> (R)-S-Lactoylglutathione  (cytosol)
   Genes: WP_036542668.1 or WP_036547560.1

4. Hydroxyacylglutathione hydrolase, EC 3.1.2.6
   H2O + (R)-S-Lactoylglutathione -> Reduced glutathione + H+ + D-Lactate  (cytosol)
   Genes: WP_036542563.1 or WP_036548868.1 or WP_051632801.1

Genes: WP_036548291.1, WP_036542563.1, WP_036548868.1, WP_051632801.1, WP_036542668.1, WP_036547560.1